TEDC1
Organism: Homo sapiens
Evidence: text mining, prediction, high-throughput screens or automatic expansion of pathway diagrams; not curated as such by hand
Identifier: Q86SX3
Protein name: Tubulin epsilon and delta complex protein 1

Text-mined or predicted regulation:
- E2F4 (Transcription factor E2F4) regulates transcription of TEDC1 [ENCODE-proximal, HTRIdb, PAZAR, DoRothEA confidence D; PMID 17531812]
- Transcription factors without a cited paper, each regulates transcription of TEDC1: CTCF, TFAP2C [ENCODE-proximal, PAZAR, DoRothEA confidence D]; EGR1, ETS1, FOS, FOXP1, HNF4A, VDR [PAZAR, DoRothEA confidence D]; NFYB, SP1, TFAP2A [ENCODE-proximal]